Biotin biosynthesis in Trichoderma guizhouense

Class: Cofactor biosynthesis. Proteins placed by automatic annotation (unreviewed entries).

Other members. Genes: A0O28_0065100 (A0A1T3CZ46), A0O28_0065120 (A0A1T3CZ93)
